Organism: Zea mays CML103
Source: MaizeGDB_E2P2_CML103 E2P2 pathway table (computationally predicted pathway/genome database)

Steps:
1. 3-methylbut-3-en-1-yl diphosphate <=> prenyl diphosphate (EC 5.3.3.2)
   enzyme: isopentenyl-diphosphate Delta-isomerase, encoded by Zm00021ab194870, Zm00021ab292660, Zm00021ab329240, Zm00021ab355980
   follows step 2
2. prenyl diphosphate + 3-methylbut-3-en-1-yl diphosphate => geranyl diphosphate + diphosphate (EC 2.5.1.1)
   enzyme: dimethylallyltranstransferase, encoded by Zm00021ab108210, Zm00021ab331230
3. geranyl diphosphate + 3-methylbut-3-en-1-yl diphosphate => (2E,6E)-farnesyl diphosphate + diphosphate (EC 2.5.1.10)
   enzyme: (2E,6E)-farnesyl diphosphate synthase, encoded by Zm00021ab108210, Zm00021ab157360, Zm00021ab331230, Zm00021ab348640, Zm00021ab367400
4. (2E,6E)-farnesyl diphosphate + H2O => (2E,6E)-farnesol + diphosphate (EC 3.1.7.6)
   no enzyme is linked to this step in the database

Genes (9): Zm00021ab194870, Zm00021ab292660, Zm00021ab329240, Zm00021ab355980, Zm00021ab108210, Zm00021ab331230, Zm00021ab157360, Zm00021ab348640, Zm00021ab367400

Pathway name: all-trans-farnesol biosynthesis

Identifier: PWY-6859
Synonyms: trans,trans-farnesol biosynthesis
Pathway class: Sesquiterpenoid Biosynthesis
Evidence in the reference record: computational

Summary (from the reference record of this pathway):
Background There is growing interest in biologically produced compounds with properties similar to petroleum-derived diesel. Isoprenoid compounds are suitable for direct substitution of diesel fuels or as additives to improve the cetane number of diesel blends (cetane number is a measurement of the combustion quality of of diesel fuels, it is analagous to the octane number for gasoline). Biodiesel has both disadvantages and advantages compared to petroleum diesel. The disadvantages include biodiesel having poorer cold weather characteristics, producing higher nitrous oxide emissions and a greater ability to oxidize. The advantages include biodiesel being derived from a renewable source, having a lower sulfur content and hence lower oxidized sulfur emissions, increased lubricity and lower carbon monoxide emssions. Isoprenoid compounds are derived from isopentenyl pyrophosphate (IPP) and dimethyl alleyl diphosphate (DMAPP). These two compounds can be derived from two distinct pathways: the mevalonate pathway I (MVA) and the methylerythritol phosphate pathway (MEP), also known as deoxyxylulose pathway. Energetically, the MVA pathway is more favorable than the MEP pathway as illustrated by the following stoichiometry: MVA pathway: 1.5 glucose ---> IPP + 4CO2 + 8 [H] MEP pathway: 1 glucose ---> 3 ATP + 2[H] ---> IPP + CO2 + ADP The MVA pathway does not require an input of ATP and generates protons which can be used to generate ATP. When engineering microbes to overproduce certain isoprenoid compounds, it is important to consider the energetics of these two pathways. About this Pathway "Isopentenyl diphosphate (IPP) and dimethylallyl diphosphate (DMAPP) are both derived from either the MVA or MEP pathways. These compounds are precursors to E,E farnesyl diphosphate, an intermediate in farnesol biosynthesis. Farnesol is a putative diesel fuel [PMID 16484724]. A soluble form of phosphatase was identified in Saccharomyces cerevisiae, which is capable of converting farnesyl diphosphate (FPP) to E,E-farnesol [PMID 16484724]. N-terminal sequence analysis of the purified FPP phosphatase revealed it was a truncated form of alkaline phosphatase, Pho8 lacking 62 amino acids from the N-terminus. FPP can also be converted to farnesane, another valuable diesel fuel, but this does not occur naturally in a biological system.
